Pathway: Phosphotransferase system (PTS) - Vibrio campbellii ATCC BAA-1116
KEGG pathway vha02060
Organism: Vibrio campbellii ATCC BAA-1116 (Prokaryotes > Bacteria > other Gammaproteobacteria > Vibrio)
Genes are placed on KEGG's reference pathway by orthology. The organism may not use every step.
Class: Environmental Information Processing > Membrane transport

## Interactions and regulation (reference wiring, genes placed by orthology)
  Key: -> activation, -| inhibition, => induced expression, =| repressed expression, --- binding, -+- dissociation, ..> indirect effect, -/- lost interaction, ... state change.
  VIBHAR_01307 [ptsI] -> VIBHAR_01308 [ptsH] (phosphorylation)
  VIBHAR_01308 [ptsH] -> the complex of VIBHAR_01306 [crr] + VIBHAR_02900 [ptsG]/VIBHAR_03324 [ptsG]; VIBHAR_01336 [nagE]; VIBHAR_01306 [crr]; the complex of VIBHAR_01205 [treB] + VIBHAR_01306 [crr]; the complex of VIBHAR_03624 [celB] + VIBHAR_03625 [celA] + VIBHAR_03623 [celC]; VIBHAR_00834 [mtlA] (phosphorylation)
  The complex of VIBHAR_01306 [crr] + VIBHAR_02900 [ptsG]/VIBHAR_03324 [ptsG] is linked to D-Glucose 6-phosphate (relation type not given)
  VIBHAR_01336 [nagE] is linked to N-Acetyl-D-glucosamine 6-phosphate (relation type not given)
  VIBHAR_01306 [crr] is linked to Maltose 6'-phosphate/D-Glucose 6-phosphate (relation type not given)
  VIBHAR_01306 [crr] is linked to Arbutin 6-phosphate/Salicin 6-phosphate/6-Phospho-beta-D-glucosyl-(1,4)-D-glucose (relation type not given)
  VIBHAR_01306 [crr] is linked to N-Acetylmuramic acid 6-phosphate (relation type not given)
  The complex of VIBHAR_01205 [treB] + VIBHAR_01306 [crr] is linked to alpha,alpha'-Trehalose 6-phosphate (relation type not given)
  VIBHAR_00834 [mtlA] is linked to D-Mannitol 1-phosphate (relation type not given)
  The complex of VIBHAR_03624 [celB] + VIBHAR_03625 [celA] + VIBHAR_03623 [celC] is linked to N,N'-Diacetylchitobiose 6'-phosphate/6-Phospho-beta-D-glucosyl-(1,4)-D-glucose (relation type not given)
  VIBHAR_01307 [ptsI] -> VIBHAR_05958 [fruB]/VIBHAR_01308 [ptsH] (phosphorylation)
  VIBHAR_05958 [fruB]/VIBHAR_01308 [ptsH] -> VIBHAR_05960 [fruA]/VIBHAR_05187 [fruAb]/VIBHAR_06591 [fruB] (phosphorylation)
  D-Glucose is linked to the complex of VIBHAR_01306 [crr] + VIBHAR_02900 [ptsG]/VIBHAR_03324 [ptsG] (relation type not given)
  VIBHAR_05959 [fruK] is linked to beta-D-Fructose 1,6-bisphosphate (relation type not given)
  N-Acetyl-D-glucosamine is linked to VIBHAR_01336 [nagE] (relation type not given)
  Maltose/D-Glucose is linked to VIBHAR_01306 [crr] (relation type not given)
  VIBHAR_00968 [ptsP] -> VIBHAR_03668 [ptsO] (phosphorylation)
  VIBHAR_03668 [ptsO] -> VIBHAR_03666 [ptsN]/VIBHAR_05186 [ptsN] (phosphorylation)
  Arbutin/Salicin/Cellobiose is linked to VIBHAR_01306 [crr] (relation type not given)
  Nitrogen is linked to VIBHAR_03666 [ptsN]/VIBHAR_05186 [ptsN] (relation type not given)
  alpha,alpha-Trehalose is linked to the complex of VIBHAR_01205 [treB] + VIBHAR_01306 [crr] (relation type not given)
  N-Acetylmuramate is linked to VIBHAR_01306 [crr] (relation type not given)
  Mannitol is linked to VIBHAR_00834 [mtlA] (relation type not given)
  Cellobiose/Chitobiose is linked to the complex of VIBHAR_03624 [celB] + VIBHAR_03625 [celA] + VIBHAR_03623 [celC] (relation type not given)

## Genes
  VIBHAR_01307: hypothetical protein [K08483; EC 2.7.3.9]
  VIBHAR_01308: hypothetical protein [K02784]
  VIBHAR_01306: hypothetical protein [K02777; EC 2.7.1.-]
  VIBHAR_02900: hypothetical protein [K02779; EC 2.7.1.199]
  VIBHAR_03324: hypothetical protein [K02779; EC 2.7.1.199]
  VIBHAR_01336: hypothetical protein [K02804; EC 2.7.1.193]
  VIBHAR_01205: hypothetical protein [K02819; EC 2.7.1.201]
  VIBHAR_00834: hypothetical protein [K02800; EC 2.7.1.197]
  VIBHAR_03623: hypothetical protein [K02759; EC 2.7.1.196, 2.7.1.205]
  VIBHAR_03625: hypothetical protein [K02760; EC 2.7.1.196, 2.7.1.205]
  VIBHAR_03624: hypothetical protein [K02761]
  VIBHAR_05958: hypothetical protein [K11183; EC 2.7.1.202]
  VIBHAR_05960: hypothetical protein [K02770; EC 2.7.1.202]
  VIBHAR_05187: hypothetical protein [K02769; EC 2.7.1.202]
  VIBHAR_06591: hypothetical protein [K02768; EC 2.7.1.202]
  VIBHAR_05959: hypothetical protein [K00882; EC 2.7.1.56]
  VIBHAR_00968: hypothetical protein [K08484; EC 2.7.3.9]
  VIBHAR_03668: hypothetical protein [K08485]
  VIBHAR_03666: hypothetical protein [K02806; EC 2.7.1.-]
  VIBHAR_05186: hypothetical protein [K02806; EC 2.7.1.-]
